L-arginine biosynthesis in Campylobacter sputorum subsp. sputorum

Class: Amino-acid biosynthesis. Proteins placed by automatic annotation (unreviewed entries).

Sub-pathway: N(2)-acetyl-L-ornithine from L-glutamate
Step 1 of 4: amino-acid N-acetyltransferase (EC 2.3.1.1); glutamate N-acetyltransferase (EC 2.3.1.35). Genes: argJ (NCTC12475_00489, A0A381DHX6)
  L-glutamate + acetyl-CoA = N-acetyl-L-glutamate + CoA + H(+) [RHEA:24292]
  N(2)-acetyl-L-ornithine + L-glutamate = N-acetyl-L-glutamate + L-ornithine [RHEA:15349]
Step 2 of 4: acetylglutamate kinase (EC 2.7.2.8). Genes: argB (NCTC12475_00150, A0A381DH83)
  N-acetyl-L-glutamate + ATP = N-acetyl-L-glutamyl 5-phosphate + ADP [RHEA:14629]
Step 3 of 4: N-acetyl-gamma-glutamyl-phosphate reductase (EC 1.2.1.38). Genes: argC (NCTC12475_00776, A0A381DIS0)
  N-acetyl-L-glutamate 5-semialdehyde + phosphate + NADP(+) = N-acetyl-L-glutamyl 5-phosphate + NADPH + H(+) [RHEA:21588]

Sub-pathway: carbamoyl phosphate from bicarbonate
Step 1 of 1: carbamoyl-phosphate synthase (glutamine-hydrolyzing) (EC 6.3.5.5). Genes: carA (NCTC12475_01261, A0A381DKG2)
  hydrogencarbonate + L-glutamine + 2 ATP + H2O = carbamoyl phosphate + L-glutamate + 2 ADP + phosphate + 2 H(+) [RHEA:18633]
  L-glutamine + H2O = L-glutamate + NH4(+) [RHEA:15889]
Step 1 of 1: carbamoyl-phosphate synthase (glutamine-hydrolyzing) (EC 6.3.5.5); carbamoyl-phosphate synthase (ammonia) (EC 6.3.4.16). Genes: carB (NCTC12475_01561, A0A381DKV9)
  hydrogencarbonate + L-glutamine + 2 ATP + H2O = carbamoyl phosphate + L-glutamate + 2 ADP + phosphate + 2 H(+) [RHEA:18633]
  hydrogencarbonate + NH4(+) + 2 ATP = carbamoyl phosphate + 2 ADP + phosphate + 2 H(+) [RHEA:18029]

Sub-pathway: L-arginine from L-ornithine and carbamoyl phosphate
Step 2 of 3: argininosuccinate synthase (EC 6.3.4.5). Genes: argG_2 (NCTC12475_00283, A0A381F343)
  L-citrulline + L-aspartate + ATP = 2-(N(omega)-L-arginino)succinate + AMP + diphosphate + H(+) [RHEA:10932]
Step 3 of 3: argininosuccinate lyase (EC 4.3.2.1). Genes: argH (NCTC12475_01358, A0A381DKB4)
  2-(N(omega)-L-arginino)succinate = fumarate + L-arginine [RHEA:24020]
